# Alanine, aspartate and glutamate metabolism - Vagococcus penaei
KEGG pathway vpi00250
Organism: Vagococcus penaei (Prokaryotes > Bacteria > Bacilli > Vagococcus)
The steps and any description are KEGG's general ones. This genome's genes are matched to them by orthology.
Class: Metabolism > Amino acid metabolism

Reactions:
L-Glutamate => 4-Aminobutanoate. L-Glutamate <=> 4-Aminobutanoate + CO2 (R00261, EC 4.1.1.15). Catalysed by glutamate decarboxylase: BW732_03935.
L-Glutamate <=> Ammonia + 2-Oxoglutarate. L-Glutamate + NADP+ + H2O <=> 2-Oxoglutarate + Ammonia + NADPH + H+ (R00248, EC 1.4.1.4). Catalysed by glutamate dehydrogenase (NADP+): BW732_00830.
L-Glutamate => L-Glutamine. ATP + L-Glutamate + Ammonia <=> ADP + Orthophosphate + L-Glutamine (R00253, EC 6.3.1.2). Catalysed by glutamine synthetase: BW732_02315.
L-Glutamine => Ammonia + L-Glutamate. L-Glutamine + H2O <=> L-Glutamate + Ammonia (R00256, EC 3.5.1.2, 6.3.5.5). Catalysed by carbamoyl-phosphate synthase large subunit: BW732_00445; carbamoyl-phosphate synthase small subunit: BW732_00440; phosphoribosylformylglycinamidine synthase subunit PurQ / glutaminase: BW732_02810.
L-Glutamine => Carbamoyl phosphate. 2 ATP + L-Glutamine + HCO3- + H2O <=> 2 ADP + Orthophosphate + L-Glutamate + Carbamoyl phosphate (R00575, EC 6.3.5.5). Catalysed by carbamoyl-phosphate synthase large subunit: BW732_00445; carbamoyl-phosphate synthase small subunit: BW732_00440.
L-Glutamine => D-Glucosamine 6-phosphate. L-Glutamine + D-Fructose 6-phosphate <=> L-Glutamate + D-Glucosamine 6-phosphate (R00768, EC 2.6.1.16). Catalysed by glutamine---fructose-6-phosphate transaminase (isomerizing): BW732_02290.
L-Glutamine => 5-Phosphoribosylamine. 5-Phosphoribosylamine + Diphosphate + L-Glutamate <=> L-Glutamine + 5-Phospho-alpha-D-ribose 1-diphosphate + H2O (R01072, EC 2.4.2.14). Catalysed by amidophosphoribosyltransferase: BW732_02800.
L-Alanine <=> Pyruvate. L-Alanine + 2-Oxoglutarate <=> Pyruvate + L-Glutamate (R00258, EC 2.6.1.2). Catalysed by alanine-synthesizing transaminase: BW732_03735.
Pyruvate => L-Alanine. L-Alanine + NAD+ + H2O <=> Pyruvate + Ammonia + NADH + H+ (R00396, EC 1.4.1.1). Catalysed by alanine dehydrogenase: BW732_02070.
L-Aspartate => L-Alanine. L-Aspartate <=> L-Alanine + CO2 (R00397, EC 4.1.1.12). Catalysed by aspartate 4-decarboxylase: BW732_03295.
L-Asparagine => L-Aspartate. L-Asparagine + H2O <=> L-Aspartate + Ammonia (R00485, EC 3.5.1.1). Catalysed by L-asparaginase: BW732_11145.
L-Aspartate <=> D-Aspartate (R00491, EC 5.1.1.13). Catalysed by aspartate racemase: BW732_06715.
L-Aspartate <=> L-Asparagine. ATP + L-Aspartate + L-Glutamine + H2O <=> AMP + Diphosphate + L-Asparagine + L-Glutamate (R00578, EC 6.3.5.4). Catalysed by asparagine synthase (glutamine-hydrolysing): BW732_06705.
L-Asparagine => 2-Oxosuccinamate. L-Asparagine + 2-Oxo acid <=> 2-Oxosuccinamate + L-Amino acid (R01346, EC 2.6.1.14). Catalysed by asparagine---oxo-acid transaminase: BW732_01570.
L-Aspartate => N6-(1,2-Dicarboxyethyl)-AMP. GTP + IMP + L-Aspartate <=> GDP + Orthophosphate + N6-(1,2-Dicarboxyethyl)-AMP (R01135, EC 6.3.4.4). Catalysed by adenylosuccinate synthase: BW732_06515.
N6-(1,2-Dicarboxyethyl)-AMP => Fumarate. N6-(1,2-Dicarboxyethyl)-AMP <=> Fumarate + AMP (R01083, EC 4.3.2.2). Catalysed by adenylosuccinate lyase: BW732_02825.
L-Aspartate => N-Carbamoyl-L-aspartate. Carbamoyl phosphate + L-Aspartate <=> Orthophosphate + N-Carbamoyl-L-aspartate (R01397, EC 2.1.3.2). Catalysed by aspartate carbamoyltransferase catalytic subunit: BW732_00430.

Compounds on the reference map, across all species:
Ammonia; Pyruvate; L-Glutamate; 2-Oxoglutarate; Oxaloacetate; L-Alanine; Succinate; L-Aspartate; L-Glutamine; Fumarate; L-Asparagine; Citrate; Carbamoyl phosphate; Succinate semialdehyde; 4-Aminobutanoate; D-Glucosamine 6-phosphate; D-Aspartate; N-Carbamoyl-L-aspartate; 2-Oxoglutaramate; N-Acetyl-L-aspartate; 2-Oxosuccinamate; 5-Phosphoribosylamine; N-(L-Arginino)succinate; N6-(1,2-Dicarboxyethyl)-AMP; (S)-1-Pyrroline-5-carboxylate; N-Acetylaspartylglutamate; beta-Citryl-L-glutamate; N-Acetylaspartylglutamylglutamate

Related pathways:
Glycolysis / Gluconeogenesis; Citrate cycle (TCA cycle); Arginine biosynthesis; Purine metabolism; Pyrimidine metabolism; Glycine, serine and threonine metabolism; Monobactam biosynthesis; Lysine biosynthesis; Arginine and proline metabolism; Histidine metabolism; beta-Alanine metabolism; Cyanoamino acid metabolism; D-Amino acid metabolism; Glutathione metabolism; Amino sugar and nucleotide sugar metabolism; Pyruvate metabolism; Glyoxylate and dicarboxylate metabolism; Butanoate metabolism; C5-Branched dibasic acid metabolism; Nicotinate and nicotinamide metabolism; Pantothenate and CoA biosynthesis; Nitrogen metabolism
